Arginine and proline metabolism in Bifidobacterium ruminantium DSM 6489
Subsystem of AGORA2 Bifidobacterium ruminantium DSM 6489, a genome-scale metabolic model of Bifidobacterium ruminantium DSM 6489, version 2.01. It holds 20 reactions and 21 genes.

reaction | equation | compartment | EC | gene rule | PMID
1-Pyrroline-4-hydroxy-2-carboxylate aminohydrolase (decyclizing) | 1-Pyrroline-4-hydroxy-2-carboxylate + H2O + H+ ⇌ 2,5-Dioxopentanoate + Ammonium | cytosol | 3.5.4.22 | g.239970.CDS.1883 | -
5-deoxyadenosine nuclosidase | 5-Deoxyadenosine + H2O → 5-deoxyribose + Adenine | cytosol | - | - | -
N-acetylornithine carbamoyltransferase | N(2)-acetyl-L-ornithine + Carbamoyl phosphate → N-Acetyl-L-citrulline + phosphate | cytosol | 2.1.3.9 | g.239970.CDS.112 | -
Trans-aconitate methyltransferase | trans-Aconitate + S-Adenosyl-L-methionine → E-3-carboxy-2-pentenedioate 6-methyl ester + S-Adenosyl-L-homocysteine | cytosol | 2.1.1.144 | g.239970.CDS.900 | -
acetylornithine transaminase | N(2)-acetyl-L-ornithine + 2-Oxoglutarate ⇌ 2-acetamido-5-oxopentanoate + L-glutamate | cytosol | 2.6.1.11 | g.239970.CDS.651 | -
glutamate 5-kinase | ATP + L-glutamate → ADP + L-Glutamate 5-phosphate | cytosol | 2.7.2.11 | g.239970.CDS.1584 | -
Glutamate-5-semialdehyde dehydrogenase, reversible | L-Glutamate 5-phosphate + H+ + NADPH ⇌ L-Glutamate 5-semialdehyde + NADP+ + phosphate | cytosol | 1.2.1.41 | g.239970.CDS.597 | -
ornithine transacetylase | N(2)-acetyl-L-ornithine + L-glutamate ⇌ N-acetyl-L-glutamate(2-) + Ornithine | cytosol | 2.3.1.35 | g.239970.CDS.929 | -
acetylglutamate kinase | N-acetyl-L-glutamate(2-) + ATP → N-acetyl-L-gamma-glutamyl phosphate(3-) + ADP | cytosol | 2.7.2.8 | g.239970.CDS.544 or g.239970.CDS.544 | -
putative succinylornthine synthesis (hypothetical reaction) | Ornithine + Succinate → H2O + N2-Succinyl-L-ornithine | cytosol | - | - | -
Adenosylmethionine Decarboxylase | S-Adenosyl-L-methionine + H+ ⇌ S-Adenosylmethioninamine + CO2 | cytosol | 4.1.1.50 | - | -
allophanate hydrolase | Allophanate + H2O + 3 H+ → 2 CO2 + 2 Ammonium | cytosol | 3.5.1.54 | g.239970.CDS.1479 and g.239970.CDS.1479 | -
L-Erythro-4-Hydroxyglutamate:2-Oxoglutarate Aminotransferase | 2-Oxoglutarate + erythro-4-hydroxy-L-glutamate(1-) → 4-hydroxy-2-oxoglutarate(2-) + L-glutamate | cytosol | 2.6.1.1 | g.239970.CDS.330 or g.239970.CDS.262 or g.239970.CDS.1253 or g.239970.CDS.105 or g.239970.CDS.1782 or g.239970.CDS.1705 or g.239970.CDS.1298 or g.239970.CDS.401 | -
gamma-glutamyl-gamma aminobutyric acid dehydrogenase | gamma-glutamyl-gamma-butyraldehyde + H2O + NADP+ ⇌ gamma-glutamyl-gamma aminobutyric acid + 2 H+ + NADPH | cytosol | 1.2.1.- | g.239970.CDS.1348 | -
Gamma-glutamyl-gamma aminobutyric acid dehydrogenase, NAD | gamma-glutamyl-gamma-butyraldehyde + H2O + NAD+ ⇌ gamma-glutamyl-gamma aminobutyric acid + 2 H+ + NADH | cytosol | 1.2.1.- | g.239970.CDS.1348 | -
methylthioadenosine nucleosidase | 5-Methylthioadenosine + H2O → 5-Methylthio-D-ribose + Adenine | cytosol | 3.2.2.16 | g.239970.CDS.1489 and g.239970.CDS.1489 | -
L-ProlineNADP+ 5-oxidoreductase | NADP+ + L-proline ⇌ 1-Pyrroline-5-carboxylate + 2 H+ + NADPH | cytosol | 1.5.1.2 | g.239970.CDS.984 | -
L-ProlineNAD+ 5-Oxidoreductase | NAD+ + L-proline → 1-Pyrroline-5-carboxylate + 2 H+ + NADH | cytosol | 1.5.1.2, 1.5.99.8 | g.239970.CDS.984 | -
Proline dehydrogenase (trans-4-Hydroxy-L-proline) | trans-4-hydroxy-L-proline + FAD ⇌ L-1-Pyrroline-3-hydroxy-5-carboxylate + FADH2 + H+ | cytosol | 1.5.99.8 | g.239970.CDS.1380 | -
N-succinyl-L-citrulline desuccinylase (spontaneous) | H2O + N-succinyl-L-citrulline → L-citrulline + H+ + Succinate | cytosol | - | - | -

Genes: g.239970.CDS.1883, g.239970.CDS.544, g.239970.CDS.112, g.239970.CDS.900, g.239970.CDS.651, g.239970.CDS.1479, g.239970.CDS.330, g.239970.CDS.262, g.239970.CDS.1253, g.239970.CDS.105, g.239970.CDS.1782, g.239970.CDS.1705, g.239970.CDS.1298, g.239970.CDS.401, g.239970.CDS.597, g.239970.CDS.1348, g.239970.CDS.1584, g.239970.CDS.1489, g.239970.CDS.929, g.239970.CDS.984, g.239970.CDS.1380